Organism: Aquabacterium lacunae. Proteins placed by automatic annotation (unreviewed entries).

Member: dTDP-4-dehydrorhamnose 3,5-epimerase (EC 5.1.3.13). Genes: rfbC (EYS42_10770, A0A4Q9H3B4)
  dTDP-4-dehydro-6-deoxy-alpha-D-glucose = dTDP-4-dehydro-beta-L-rhamnose [RHEA:16969]
Member: dTDP-4-dehydrorhamnose reductase (EC 1.1.1.133). Genes: EYS42_10760 (A0A4Q9GXT9)
  dTDP-beta-L-rhamnose + NADP(+) = dTDP-4-dehydro-beta-L-rhamnose + NADPH + H(+) [RHEA:21796]

Pathway: dTDP-L-rhamnose biosynthesis (carbohydrate biosynthesis) in Aquabacterium lacunae.
